L-methionine biosynthesis via de novo pathway in Duganella alba

Class: Amino-acid biosynthesis. Proteins placed by automatic annotation (unreviewed entries).

Sub-pathway: L-homoserine from L-aspartate
Step 1 of 3: aspartate kinase (EC 2.7.2.4). Genes: GJ697_12435 (A0A6L5QGL7)
  L-aspartate + ATP = 4-phospho-L-aspartate + ADP [RHEA:23776]
Step 2 of 3: aspartate-semialdehyde dehydrogenase (EC 1.2.1.11). Genes: asd (GJ697_10980, A0A6L5QFH2)
  L-aspartate 4-semialdehyde + phosphate + NADP(+) = 4-phospho-L-aspartate + NADPH + H(+) [RHEA:24284]

Sub-pathway: L-methionine from L-homocysteine (MetE route)
Step 1 of 1: 5-methyltetrahydropteroyltriglutamate--homocysteine S-methyltransferase (EC 2.1.1.14). Genes: metE (GJ697_03450, A0A6L5QAX7)
  5-methyltetrahydropteroyltri-L-glutamate + L-homocysteine = tetrahydropteroyltri-L-glutamate + L-methionine [RHEA:21196]

Sub-pathway: L-methionine from L-homocysteine (MetH route)
Step 1 of 1: methionine synthase (EC 2.1.1.13). Genes: metH (GJ697_17780, A0A6L5QL75)
  (6S)-5-methyl-5,6,7,8-tetrahydrofolate + L-homocysteine = (6S)-5,6,7,8-tetrahydrofolate + L-methionine [RHEA:11172]

Sub-pathway: O-succinyl-L-homoserine from L-homoserine
Step 1 of 1: homoserine O-succinyltransferase (EC 2.3.1.46). Genes: metXS (GJ697_27605, A0A6L5QQG4)
  L-homoserine + succinyl-CoA = O-succinyl-L-homoserine + CoA [RHEA:22008]

Not placed at a step:
Other members. Genes: GJ697_06125 (A0A6L5QCF4)
